One subsystem of AGORA2 Klebsiella oxytoca ERR2221400, a genome-scale metabolic model of Klebsiella oxytoca ERR2221400, version 2.01: 8 reactions and 8 genes.
Reactions are grouped by the subsystem they have in other AGORA2 strains.

1. L-2-Amino-6-oxopimelate conversion to 2,3,4,5-Tetrahydrodipicolinate (spontaneous)
   L-2-Amino-6-oxopimelate → H2O + H+ + 2,3,4,5-Tetrahydrodipicolinate  (cytoplasm)

2. tetrahydrodipicolinate succinylase, EC 2.3.1.117
   H2O + Succinyl-CoA + 2,3,4,5-Tetrahydrodipicolinate → CoA + N-Succinyl-2-L-amino-6-oxoheptanedioate  (cytoplasm)
   Genes: ERR2221400.contigs.RAST.CDS.2175

3. succinyldiaminopimelate transaminase, EC 2.6.1.17
   2-Oxoglutarate + N-Succinyl-LL-2,6-diaminoheptanedioate ⇌ L-glutamate + N-Succinyl-2-L-amino-6-oxoheptanedioate  (cytoplasm)
   Genes: ERR2221400.contigs.RAST.CDS.750

4. succinyl-diaminopimelate desuccinylase, EC 3.5.1.18
   H2O + N-Succinyl-LL-2,6-diaminoheptanedioate → LL-2,6-Diaminoheptanedioate + Succinate  (cytoplasm)
   Genes: ERR2221400.contigs.RAST.CDS.3048

5. diaminopimelate epimerase, EC 5.1.1.7
   LL-2,6-Diaminoheptanedioate ⇌ meso-2,6-Diaminoheptanedioate  (cytoplasm)
   Genes: ERR2221400.contigs.RAST.CDS.1965

6. diaminopimelate decarboxylase, EC 4.1.1.20
   meso-2,6-Diaminoheptanedioate + H+ → CO2 + L-lysine  (cytoplasm)
   Genes: ERR2221400.contigs.RAST.CDS.4316

7. Lysine 2,3-aminomutase (EC 5.4.3.2)
   L-lysine ⇌ (3S)-3,6-Diaminohexanoate  (cytoplasm)
   Genes: ERR2221400.contigs.RAST.CDS.2295

8. lysine decarboxylase, EC 4.1.1.18
   H+ + L-lysine → 1,5-Diaminopentane + CO2  (cytoplasm)
   Genes: ERR2221400.contigs.RAST.CDS.1142 or ERR2221400.contigs.RAST.CDS.2196

Subsystem: Lysine metabolism